L-alanine degradation via dehydrogenase pathway in Serinicoccus hydrothermalis

Class: Amino-acid degradation. Proteins placed by automatic annotation (unreviewed entries).

Sub-pathway: NH(3) and pyruvate from L-alanine
Step 1 of 1: alanine dehydrogenase (EC 1.4.1.1). Genes: SGUI_2125 (A0A1B1NDQ5)
  L-alanine + NAD(+) + H2O = pyruvate + NH4(+) + NADH + H(+) [RHEA:18405]
